# Amino sugar and nucleotide sugar metabolism - Rhizobium sp. Kim5
KEGG pathway rhk00520
Organism: Rhizobium sp. Kim5 (Prokaryotes > Bacteria > Alphaproteobacteria > Rhizobium)
Genes are placed on KEGG's reference pathway by orthology. The organism may not use every step.
Class: Metabolism > Carbohydrate metabolism

UDP-MurNAc biosynthesis, Fru-6P => UDP-MurNAc (module M00995, complete in this genome)
(1) D-Fructose 6-phosphate => D-Glucosamine 6-phosphate. L-Glutamine + D-Fructose 6-phosphate <=> L-Glutamate + D-Glucosamine 6-phosphate (R00768, EC 2.6.1.16). Catalysed by glutamine---fructose-6-phosphate transaminase (isomerizing): glmS (Kim5_CH02203), Kim5_CH04402.
(2) D-Glucosamine 6-phosphate <=> alpha-D-Glucosamine 1-phosphate. alpha-D-Glucosamine 1-phosphate <=> D-Glucosamine 6-phosphate (R02060, EC 5.4.2.10). Catalysed by phosphoglucosamine mutase: glmM (Kim5_CH03779).
(3) alpha-D-Glucosamine 1-phosphate => N-Acetyl-alpha-D-glucosamine 1-phosphate. Acetyl-CoA + alpha-D-Glucosamine 1-phosphate <=> CoA + N-Acetyl-alpha-D-glucosamine 1-phosphate (R05332, EC 2.3.1.157). Catalysed by bifunctional UDP-N-acetylglucosamine pyrophosphorylase / glucosamine-1-phosphate N-acetyltransferase: glmU (Kim5_CH02202).
(4) N-Acetyl-alpha-D-glucosamine 1-phosphate => UDP-N-acetyl-alpha-D-glucosamine. UTP + N-Acetyl-alpha-D-glucosamine 1-phosphate <=> Diphosphate + UDP-N-acetyl-alpha-D-glucosamine (R00416, EC 2.7.7.23). Catalysed by bifunctional UDP-N-acetylglucosamine pyrophosphorylase / glucosamine-1-phosphate N-acetyltransferase: glmU.
(5) UDP-N-acetyl-alpha-D-glucosamine => UDP-N-acetyl-3-(1-carboxyvinyl)-D-glucosamine. Phosphoenolpyruvate + UDP-N-acetyl-alpha-D-glucosamine <=> UDP-N-acetyl-3-(1-carboxyvinyl)-D-glucosamine + Orthophosphate (R00660, EC 2.5.1.7). Catalysed by UDP-N-acetylglucosamine 1-carboxyvinyltransferase: murA (Kim5_CH00612).
(6) UDP-N-acetyl-3-(1-carboxyvinyl)-D-glucosamine => UDP-N-acetylmuramate. UDP-N-acetylmuramate + NAD+ <=> UDP-N-acetyl-3-(1-carboxyvinyl)-D-glucosamine + NADH + H+ (R03191, EC 1.3.1.98). Catalysed by UDP-N-acetylmuramate dehydrogenase: murB (Kim5_CH03058). Alternatively: UDP-N-acetylmuramate + NADP+ <=> UDP-N-acetyl-3-(1-carboxyvinyl)-D-glucosamine + NADPH + H+ (R03192, EC 1.3.1.98). Catalysed by UDP-N-acetylmuramate dehydrogenase: murB.

UDP-Glc biosynthesis, Glc => UDP-Glc (module M00549, complete in this genome)
(1) alpha-D-Glucose => alpha-D-Glucose 6-phosphate. ATP + alpha-D-Glucose <=> ADP + alpha-D-Glucose 6-phosphate (R01786, EC 2.7.1.2). Catalysed by glucokinase: glk (Kim5_CH00190).
(2) alpha-D-Glucose 6-phosphate <=> D-Glucose 1-phosphate. D-Glucose 1-phosphate <=> alpha-D-Glucose 6-phosphate (R00959, EC 5.4.2.2). Catalysed by phosphoglucomutase: pgm (Kim5_CH03952).
(3) D-Glucose 1-phosphate <=> UDP-glucose. UTP + D-Glucose 1-phosphate <=> Diphosphate + UDP-glucose (R00289, EC 2.7.7.9). Catalysed by UTP--glucose-1-phosphate uridylyltransferase: exoN (Kim5_CH03903).

UDP-Xyl/L-Ara biosynthesis, UDP-Glc => UDP-Xyl => UDP-L-Ala (module M00997, complete in this genome)
(1) UDP-glucose => UDP-glucuronate. UDP-glucose + H2O + 2 NAD+ <=> UDP-glucuronate + 2 NADH + 2 H+ (R00286, EC 1.1.1.22). Catalysed by UDPglucose 6-dehydrogenase: rkpK (Kim5_CH03510).
(2) UDP-glucuronate => UDP-D-xylose. UDP-glucuronate <=> UDP-D-xylose + CO2 (R01384, EC 4.1.1.35). Catalysed by UDP-glucuronate decarboxylase: Kim5_CH00073, Kim5_PD00347, Kim5_PD00359.
(3) UDP-D-xylose <=> UDP-L-arabinose. UDP-L-arabinose <=> UDP-D-xylose (R01473, EC 5.1.3.5). Catalysed by UDP-arabinose 4-epimerase: exoB-1 (Kim5_CH00074).

UDP-MurNAc biosynthesis, anhMurNAc => UDP-MurNAc (module M00996, partly present)
(1) 1,6-Anhydro-N-acetyl-beta-muramate => N-Acetylmuramic acid 6-phosphate. ATP + 1,6-Anhydro-N-acetyl-beta-muramate + H2O <=> ADP + N-Acetylmuramic acid 6-phosphate (R12755, EC 2.7.1.170). Catalysed by anhydro-N-acetylmuramic acid kinase: anmK (Kim5_CH02393).
(2) N-Acetylmuramic acid 6-phosphate => N-Acetylmuramate. Reaction R11785. No gene is listed for this step.
(3) N-Acetylmuramate => N-Acetylmuramic acid alpha-1-phosphate. N-Acetylmuramate + ATP <=> N-Acetylmuramic acid alpha-1-phosphate + ADP (R11024, EC 2.7.1.221). Catalysed by N-acetylmuramate 1-kinase: Kim5_CH00029.
(4) N-Acetylmuramic acid alpha-1-phosphate => UDP-N-acetylmuramate. N-Acetylmuramic acid alpha-1-phosphate + UTP <=> UDP-N-acetylmuramate + Diphosphate (R11025, EC 2.7.7.99). Catalysed by N-acetyl-alpha-D-muramate 1-phosphate uridylyltransferase: Kim5_CH00028.

GDP-Man biosynthesis, Man => GDP-Man (module M01015, partly present)
(1) D-Mannose => D-Mannose 6-phosphate. Reaction R01326. No gene is listed for this step.
(2) D-Mannose 6-phosphate <=> D-Mannose 1-phosphate (R01818, EC 5.4.2.8). Catalysed by phosphomannomutase: noeK (Kim5_CH03516).
(3) D-Mannose 1-phosphate <=> GDP-mannose. GTP + D-Mannose 1-phosphate <=> Diphosphate + GDP-mannose (R00885, EC 2.7.7.13). Catalysed by mannose-1-phosphate guanylyltransferase: noeJ (Kim5_CH03517).

Further reactions
* N-Acetyl-D-glucosamine => N-Acetyl-D-glucosamine 6-phosphate. ATP + N-Acetyl-D-glucosamine <=> ADP + N-Acetyl-D-glucosamine 6-phosphate (R01201, EC 2.7.1.59). Catalysed by N-acetylglucosamine kinase: Kim5_CH04049.
* UDP-glucuronate <=> UDP-D-galacturonate (R01385, EC 5.1.3.6). Catalysed by UDP-glucuronate 4-epimerase: lpsL (Kim5_CH03520).
* UDP-glucose <=> UDP-alpha-D-galactose (R00291, EC 5.1.3.2). Catalysed by UDP-glucose 4-epimerase: exoB-2 (Kim5_CH00603), Kim5_CH00870, exoB-3 (Kim5_CH04349), Kim5_CH03818, Kim5_PD00366, Kim5_CH03467.
* N-Acetyl-D-glucosamine 6-phosphate => D-Glucosamine 6-phosphate. N-Acetyl-D-glucosamine 6-phosphate + H2O <=> D-Glucosamine 6-phosphate + Acetate (R02059, EC 3.5.1.25). Catalysed by N-acetylglucosamine-6-phosphate deacetylase: nagA (Kim5_CH04403).
* N-Acetyl-D-glucosamine => N-Acetyl-alpha-D-glucosamine 1-phosphate. N-Acetyl-D-glucosamine + ATP <=> N-Acetyl-alpha-D-glucosamine 1-phosphate + ADP (R08968, EC 2.7.1.162, 2.7.1.-). Catalysed by N-acetylmuramate 1-kinase: Kim5_CH00029.
* D-Glucosamine => D-Glucosamine 6-phosphate. ATP + D-Glucosamine <=> ADP + D-Glucosamine 6-phosphate (R01961, EC 2.7.1.8). Catalysed by glucosamine kinase: Kim5_CH03116.
* Chitobiose => N-Acetyl-D-glucosamine. Chitobiose + H2O <=> 2 N-Acetyl-D-glucosamine (R00022, EC 3.2.1.52). Catalysed by beta-N-acetylhexosaminidase: nagZ (Kim5_CH01956), Kim5_PB00302; hexosaminidase: Kim5_PB00386.
* alpha-D-Glucose 6-phosphate <=> beta-D-Fructose 6-phosphate (R02740, EC 5.3.1.9). Catalysed by glucose-6-phosphate isomerase: pgi (Kim5_CH00506).
* alpha-D-Glucose 6-phosphate <=> D-Fructose 6-phosphate (R13199, EC 5.3.1.9). Catalysed by glucose-6-phosphate isomerase: pgi.
* D-Glucose 1-phosphate <=> ADP-glucose. ATP + D-Glucose 1-phosphate <=> Diphosphate + ADP-glucose (R00948, EC 2.7.7.27). Catalysed by glucose-1-phosphate adenylyltransferase: glgC (Kim5_CH03950).
* UDP-glucose => UDP-6-sulfoquinovose. UDP-glucose + Sulfite <=> UDP-6-sulfoquinovose + H2O (R05775, EC 3.13.1.1). Catalysed by UDP-sulfoquinovose synthase: Kim5_CH03790.
* 1,4-beta-D-Xylan => D-Xylose. D-Xylose + 1,4-beta-D-Xylan <=> 1,4-beta-D-Xylan + H2O (R01433, EC 3.2.1.37). Catalysed by xylan 1,4-beta-xylosidase: xynB (Kim5_CH02581).
* Arabinan => L-Arabinose. Arabinan + H2O <=> Arabinan + L-Arabinose (R01762, EC 3.2.1.55). Catalysed by alpha-L-arabinofuranosidase: abfA (Kim5_PB00178).
* D-Mannose => D-Mannose 6-phosphate. Protein N(pi)-phospho-L-histidine + D-Mannose <=> Protein histidine + D-Mannose 6-phosphate (R02630, EC 2.7.1.191). Catalysed by mannose PTS system EIIA component: Kim5_CH00033.
* GDP-L-fucose <=> GDP-4-dehydro-6-deoxy-D-mannose. GDP-L-fucose + NADP+ <=> GDP-4-dehydro-6-deoxy-D-mannose + NADPH + H+ (R05692, EC 1.1.1.271). Catalysed by GDP-L-fucose synthase: Kim5_CH00876.
* D-Fructose => D-Fructose 6-phosphate. ATP + D-Fructose <=> ADP + D-Fructose 6-phosphate (R00760, EC 2.7.1.4). Catalysed by fructokinase: frk (Kim5_CH00503).

Other genes on the map
* Kim5_PB00046: UDP-glucose/GDP-mannose dehydrogenase family protein [K13015; EC 1.1.1.136]
* Kim5_CH00859: oxidoreductase protein [K13020; EC 1.1.1.335]
* Kim5_PD00362: O-acetyltransferase LpxA-like protein [K13018; EC 2.3.1.201]
* noeL-1 (Kim5_CH00875): GDP-mannose 4,6-dehydratase 1 [K01711; EC 4.2.1.47]
* noeL-2 (Kim5_PD00349): GDP-mannose 4,6-dehydratase 2 [K01711; EC 4.2.1.47]
* Kim5_PD00342: NAD-dependent epimerase/dehydratase family protein [K12454; EC 5.1.3.10]

Compounds on the reference map, across all species
UDP-glucose; D-Glucose; UDP-N-acetyl-alpha-D-glucosamine; UDP-alpha-D-galactose; D-Fructose 6-phosphate; D-Fructose; GDP-mannose; D-Glucose 1-phosphate; CMP-N-acetylneuraminate; N-Acetyl-D-glucosamine; D-Mannose; UDP-glucuronate; D-Xylose; UDP-D-xylose; D-Glucuronate; UDP-N-acetyl-D-galactosamine; D-Arabinose; L-Arabinose; alpha-D-Glucose; N-Acetylneuraminate; D-Mannose 6-phosphate; GDP-L-fucose; D-Glucosamine; D-Galacturonate; D-Glucosamine 6-phosphate; N-Acetyl-D-glucosamine 6-phosphate; GDP-glucose; alpha-D-Galactose 1-phosphate; Chitin; ADP-glucose; CDP-glucose; UDP-D-galacturonate; D-Mannose 1-phosphate; N-Acetyl-D-mannosamine; alpha-D-Glucose 6-phosphate; Pectin; Chitosan; UDP-L-arabinose; GDP-D-mannuronate; alpha-D-Galactose; Ferricytochrome b5; Ferrocytochrome b5; L-Fucose; UDP-N-acetylmuramate; N-Acetyl-D-galactosamine; UDP-N-acetyl-D-mannosamine; CDP-4-dehydro-6-deoxy-D-glucose; GDP-4-dehydro-6-deoxy-D-mannose; UDP-apiose; Chitobiose; CDP-abequose; UDP-L-rhamnose; GDP-L-galactose; 1,4-beta-D-Xylan; Arabinan; N-Acetylmuramate; GDP-6-deoxy-D-talose; L-Fucose 1-phosphate; GDP-6-deoxy-D-mannose; N-Glycoloyl-neuraminate; CDP-3,6-dideoxy-D-glucose; CDP-3,6-dideoxy-D-mannose; CMP-N-glycoloylneuraminate; UDP-alpha-D-galactofuranose; beta-L-Arabinose 1-phosphate; 1-Phospho-alpha-D-galacturonate; UDP-4-dehydro-6-deoxy-D-glucose; N-Acetyl-D-mannosamine 6-phosphate; CDP-4-dehydro-3,6-dideoxy-D-glucose; N-Acetyl-alpha-D-glucosamine 1-phosphate; UDP-N-acetyl-2-amino-2-deoxy-D-glucuronate; UDP-2-acetamido-4-dehydro-2,6-dideoxyglucose; UDP-2-acetamido-4-amino-2,4,6-trideoxy-alpha-D-glucose; UDP-N-acetyl-3-(1-carboxyvinyl)-D-glucosamine; D-Glucuronate 1-phosphate; D-Glucosaminide; alpha-D-Glucosamine 1-phosphate; UDP-N-acetyl-D-mannosaminouronate; N-Acetylneuraminate 9-phosphate; D-Galactosamine 6-phosphate; UDP-6-sulfoquinovose; UDP-N-acetyl-D-galactosaminuronic acid; GDP-L-gulose; UDP-L-Ara4N; UDP-L-Ara4FN; UDP-L-Ara4O; Undecaprenyl phosphate alpha-L-Ara4FN; Undecaprenyl phosphate alpha-L-Ara4N; alpha-D-Arabinopyranose 1-phosphate; N-Acetylmuramic acid 6-phosphate; GDP-D-arabinopyranose; CDP-4-dehydro-3,6-dideoxy-D-glucose epimer; CDP-ascarylose; UDP-4-keto-rhamnose; N-Acetyl-alpha-D-galactosamine 1-phosphate; UDP-L-arabinofuranose; UDP-2,3-diacetamido-2,3-dideoxy-alpha-D-glucuronate; UDP-2,3-diacetamido-2,3-dideoxy-alpha-D-mannuronate; 1,6-Anhydro-N-acetyl-beta-muramate; UDP-2-acetamido-2,6-dideoxy-beta-L-arabino-hexos-4-ulose; UDP-4-amino-4,6-dideoxy-N-acetyl-beta-L-altrosamine; UDP-2,4-bis(acetamido)-2,4,6-trideoxy-beta-L-altropyranose; 2,4-Bis(acetamido)-2,4,6-trideoxy-beta-L-altropyranose; Pseudaminic acid; CMP-pseudaminic acid; UDP-N,N'-diacetylbacillosamine; UDP-2-acetamido-3-amino-2,3-dideoxy-alpha-D-glucuronate; UDP-2-acetamido-2-deoxy-alpha-D-ribo-hex-3-uluronate; N,N'-Diacetyllegionaminate; CMP-N,N'-diacetyllegionaminate; 2,4-Diacetamido-2,4,6-trideoxy-D-mannopyranose; GDP-4-amino-4,6-dideoxy-alpha-D-mannose; GDP-4-acetamido-4,6-dideoxy-alpha-D-mannose; 3-Deoxy-D-glycero-D-galacto-non-2-ulopyranosonate; N-Acetylmuramic acid alpha-1-phosphate; 3-Deoxy-D-glycero-D-galacto-non-2-ulopyranosonate 9-phosphate; CMP-3-deoxy-D-glycero-D-galacto-non-2-ulopyranosonate; alpha-D-Galactosamine 1-phosphate

Modules complete in this genome
* UDP-Glc biosynthesis, Glc => UDP-Glc (M00549)
* UDP-GlcNAc biosynthesis, prokaryotes, Fru-6P => UDP-GlcNAc (M00909)
* UDP-MurNAc biosynthesis, Fru-6P => UDP-MurNAc (M00995)
* UDP-Xyl/L-Ara biosynthesis, UDP-Glc => UDP-Xyl => UDP-L-Ala (M00997)
* UDP-GlcA/GalA biosynthesis, UDP-Glc => UDP-GlcA => UDP-GalA (M00999)

Related pathways
* Glycolysis / Gluconeogenesis; Pentose and glucuronate interconversions; Fructose and mannose metabolism; Galactose metabolism; Ascorbate and aldarate metabolism; Starch and sucrose metabolism; Polyketide sugar unit biosynthesis; Acarbose and validamycin biosynthesis; Lipopolysaccharide biosynthesis; Peptidoglycan biosynthesis
